# Oxidative phosphorylation - Artemia franciscana
KEGG pathway afra00190
Organism: Artemia franciscana (Eukaryotes > Animals > other Arthropods > Crustaceans)
Derived from the reference map by orthology, which does not show that the pathway is active here.
Only part of this genome's gene assignments is listed here.
Class: Metabolism > Energy metabolism

## Reactions
- Succinate + Quinone => Fumarate + Hydroquinone. Quinone + Succinate <=> Hydroquinone + Fumarate (R02164, EC 1.3.5.1). Catalysed by succinate dehydrogenase (ubiquinone) flavoprotein subunit: SdhA (136032086); succinate dehydrogenase (ubiquinone) iron-sulfur subunit: 136024872, 136033727, 136043778; succinate dehydrogenase (ubiquinone) membrane anchor subunit: SdhD (136030055).
- Ubiquinone + NADH + H+ => Ubiquinol + NAD+. Ubiquinone + NADH + H+ + 4 H+ <=> Ubiquinol + NAD+ + 4 H+ (R11945, EC 7.1.1.2). Catalysed by NADH-ubiquinone oxidoreductase chain 1: 136040621, ND1 (807793); NADH-ubiquinone oxidoreductase chain 2: ND2 (807795); NADH-ubiquinone oxidoreductase chain 3: ND3 (807797); NADH-ubiquinone oxidoreductase chain 4: ND4 (807792); NADH-ubiquinone oxidoreductase chain 4L: ND4L (807794); NADH-ubiquinone oxidoreductase chain 5: 136028491, 136040718, 136042088, ND5 (807788); NADH-ubiquinone oxidoreductase chain 6: ND6 (807789); NADH dehydrogenase (ubiquinone) Fe-S protein 1: ND-75 (136026439); NADH dehydrogenase (ubiquinone) Fe-S protein 2: ND-49 (136029938); NADH dehydrogenase (ubiquinone) Fe-S protein 3: ND-30 (136033889); NADH dehydrogenase (ubiquinone) Fe-S protein 7: 136037786; NADH dehydrogenase (ubiquinone) Fe-S protein 8: ND-23 (136028429); NADH dehydrogenase (ubiquinone) flavoprotein 1: ND-51 (136032014); NADH dehydrogenase (ubiquinone) flavoprotein 2: 136033205.
- Ubiquinone + Succinate <=> Ubiquinol + Fumarate (R13223, EC 1.3.5.1). Catalysed by succinate dehydrogenase (ubiquinone) flavoprotein subunit: SdhA; succinate dehydrogenase (ubiquinone) iron-sulfur subunit: 136024872, 136033727, 136043778.

## Other genes on the map
- RFeSP (136033734): cytochrome b-c1 complex subunit Rieske, mitochondrial-like [K00411; EC 7.1.1.8]
- CYTB (807800): ubiquinol-cytochrome c reductase cytochrome b subunit [K00412]
- Cyt-c1 (136034427): ubiquinol-cytochrome c reductase cytochrome c1 subunit [K00413]
- 136030586: ubiquinol-cytochrome c reductase subunit 6 [K00416]
- ATP8 (807796): F-type H+-transporting ATPase subunit 8 [K02125]
- ATP6 (807798): F-type H+-transporting ATPase subunit a [K02126]
- ATPsynB (136031045): F-type H+-transporting ATPase subunit b [K02127]
- ATPsynC (136035357): F-type H+-transporting ATPase subunit c [K02128]
- ATPsynE (136029843): F-type H+-transporting ATPase subunit e [K02129]
- ATPsynF (136040139): F-type H+-transporting ATPase subunit f [K02130]
- blw (136040880): F-type H+-transporting ATPase subunit alpha [K02132]
- ATPsynbeta (136027363): ATP synthase subunit beta, mitochondrial [K02133; EC 7.1.2.2]
- ATPsyndelta (136043929): F-type H+-transporting ATPase subunit delta [K02134]
- ATPsyngamma (136031084): F-type H+-transporting ATPase subunit gamma [K02136]
- ATPsynO (136039330): F-type H+-transporting ATPase subunit O [K02137]
- ATPsynD (136039833): F-type H+-transporting ATPase subunit d [K02138]
- 136027223: F-type H+-transporting ATPase subunit g [K02140]
- VhaSFD (136036356): V-type H+-transporting ATPase subunit H [K02144]
- 136039397: V-type proton ATPase catalytic subunit A isoform X1 [K02145; EC 7.1.2.2]
- VhaAC39-1 (136034838): V-type H+-transporting ATPase subunit d [K02146]
- Vha55 (136027587): V-type H+-transporting ATPase subunit B [K02147]
- Vha44 (136026280): V-type H+-transporting ATPase subunit C [K02148]
- Vha36-1 (136029226): V-type H+-transporting ATPase subunit D [K02149]
- Vha14-1 (136041043): V-type H+-transporting ATPase subunit F [K02151]
- Vha13 (136037902): V-type H+-transporting ATPase subunit G [K02152]
- 136024859: V-type H+-transporting ATPase subunit e [K02153]
- Vha100-1 (136036197): V-type H+-transporting ATPase subunit a [K02154]
- 136025191: V-type H+-transporting ATPase 16kDa proteolipid subunit [K02155]
- COX1 (807790): (RefSeq) cytochrome c oxidase subunit I [K02256; EC 7.1.1.9]
- 136027016: protoheme IX farnesyltransferase, mitochondrial-like [K02257; EC 2.5.1.141]
- 136027019: protoheme IX farnesyltransferase, mitochondrial-like [K02257; EC 2.5.1.141]
- Cox11 (136031846): cytochrome c oxidase assembly protein subunit 11 [K02258]
- 136024920: heme A synthase COX15-like [K02259; EC 1.17.99.9]
- COX3 (807791): cytochrome c oxidase subunit 3 [K02262]
- 136033852: cytochrome c oxidase subunit 4 [K02263]
- COX5A (136030978): cytochrome c oxidase subunit 5a [K02264]
- 136030853: cytochrome c oxidase subunit 5B, mitochondrial-like [K02265]
- 136034121: cytochrome c oxidase subunit 6a [K02266]
- 136041939: cytochrome c oxidase subunit 6c [K02268]
- 136028934: cytochrome c oxidase subunit 7a [K02270]
- 136031069: V-type H+-transporting ATPase S1 subunit [K03662]
- ND-18 (136037920): NADH dehydrogenase (ubiquinone) Fe-S protein 4 [K03937]
- 136038113: NADH dehydrogenase (ubiquinone) Fe-S protein 5 [K03938]
- ND-13A (136034289): NADH dehydrogenase (ubiquinone) Fe-S protein 6 [K03939]
- ND-B8 (136036938): NADH dehydrogenase (ubiquinone) 1 alpha subcomplex subunit 2 [K03946]
- ND-MLRQ (136035648): NADH dehydrogenase (ubiquinone) 1 alpha subcomplex subunit 4 [K03948]
- 136032089: NADH dehydrogenase [ubiquinone] 1 alpha subcomplex subunit 5-like [K03949]
- ND-B14 (136040150): NADH dehydrogenase (ubiquinone) 1 alpha subcomplex subunit 6 [K03950]
- 136041006: NADH dehydrogenase (ubiquinone) 1 alpha subcomplex subunit 7 [K03951]
- ND-19 (136031967): NADH dehydrogenase (ubiquinone) 1 alpha subcomplex subunit 8 [K03952]
- ND-39 (136032046): NADH dehydrogenase (ubiquinone) 1 alpha subcomplex subunit 9 [K03953]
- ND-42 (136026239): NADH dehydrogenase (ubiquinone) 1 alpha subcomplex subunit 10 [K03954]
- ND-ACP (136039787): NADH dehydrogenase (ubiquinone) 1 alpha/beta subcomplex 1, acyl-carrier protein [K03955]
- ND-B14.7 (136035378): NADH dehydrogenase (ubiquinone) 1 alpha subcomplex subunit 11 [K03956]
- 136040258: NADH dehydrogenase (ubiquinone) 1 beta subcomplex subunit 2 [K03958]
- ND-B12 (136032160): NADH dehydrogenase (ubiquinone) 1 beta subcomplex subunit 3 [K03959]
- ND-B15 (136041063): NADH dehydrogenase (ubiquinone) 1 beta subcomplex subunit 4 [K03960]
- ND-SGDH (136027351): NADH dehydrogenase (ubiquinone) 1 beta subcomplex subunit 5 [K03961]
- ND-B17 (136036035): NADH dehydrogenase (ubiquinone) 1 beta subcomplex subunit 6 [K03962]
- ND-B18 (136035001): NADH dehydrogenase (ubiquinone) 1 beta subcomplex subunit 7 [K03963]
- ND-ASHI (136038890): NADH dehydrogenase (ubiquinone) 1 beta subcomplex subunit 8 [K03964]
- ND-B22 (136032736): NADH dehydrogenase (ubiquinone) 1 beta subcomplex subunit 9 [K03965]
- ND-B14.5B (136024789): NADH dehydrogenase (ubiquinone) 1 subunit C2 [K03968]
- 136029848: cytochrome c [K08738]
- ND-B17.2 (136026437): NADH dehydrogenase (ubiquinone) 1 alpha subcomplex subunit 12 [K11352]
- ND-B16.6 (136031128): NADH dehydrogenase (ubiquinone) 1 alpha subcomplex subunit 13 [K11353]
- 136036607: uncharacterized protein LOC136036607 [K11726; EC 3.6.1.1]
- 136038722: uncharacterized protein LOC136038722 isoform X1 [K11726; EC 3.6.1.1]

## Modules complete in this genome
- NADH:ubiquinone oxidoreductase, mitochondria (M00142)
- NADH dehydrogenase (ubiquinone) Fe-S protein/flavoprotein complex, mitochondria (M00143)
- Cytochrome bc1 complex respiratory unit (M00151)
- V-type ATPase, eukaryotes (M00160)
